MapMan bin: Plant reproduction > embryogenesis > regulatory protein (RSY3)
Species: Cucumis sativus
Database: MapMan bin assignment (MapMan store resource 536)
Identifier: 28.4.2
Parent bin: Plant reproduction > embryogenesis

Genes assigned to this bin (1):
- csav3_1g025440
